# Cell wall organisation > pectin > modification and degradation > polygalacturonase activities > polygalacturonase (QRT2)

Organism: Eucalyptus grandis
Source: MapMan bin assignment (PLAZA 5.0)

Genes assigned to this bin (4):
- LOC104414663 (polygalacturonase)
- LOC104421951 (polygalacturonase)
- LOC104423442 (polygalacturonase)
- LOC104454651 (polygalacturonase)

Identifier: 21.3.5.1.1
Parent bin: Cell wall organisation > pectin > modification and degradation > polygalacturonase activities
